Heme O biosynthesis in Pontibacter indicus

Class: Porphyrin-containing compound metabolism. Proteins placed by automatic annotation (unreviewed entries).

Sub-pathway: heme O from protoheme
Step 1 of 1: heme o synthase (EC 2.5.1.141). Genes: ctaB (SAMN05444128_2952, A0A1R3XMB7)
  heme b + (2E,6E)-farnesyl diphosphate + H2O = Fe(II)-heme o + diphosphate [RHEA:28070]
